# Protein modification > phosphorylation > protein serine/threonine phosphatase superfamily > PPM/PP2C Mn/Mg-dependent phosphatase families > clade G phosphatase (DBP)

Organism: Ananas comosus
Source: MapMan bin assignment (PLAZA 5.0)

Genes assigned to this bin (5):
- Aco009788
- Aco027147
- LOC109709176 (probable protein phosphatase 2C 47)
- LOC109711777 (probable protein phosphatase 2C 27)
- LOC109714565 (probable protein phosphatase 2C 47)

Identifier: 18.4.25.2.7
Parent bin: Protein modification > phosphorylation > protein serine/threonine phosphatase superfamily > PPM/PP2C Mn/Mg-dependent phosphatase families
